Thioredoxin Pathway (SMP0356094)

Organism: Providencia alcalifaciens DSM 30120
Category: Metabolite Pathway / Metabolic
Propagated by homology from SMP0002094

Summary:
Thioredoxins are a class of proteins that are used in redox reactions, and are found in all living organisms. In humans, they respond to reactive oxygen species, while in plants they are important for growth, photosynthesis, flowering and seed formation. In E. coli, thioredoxins catalyze a number of redox reactions, and are important in stress response, as well as other functions. In this pathway, oxidized thioredoxin is reduced by thioredoxin reductase, in order to form reduced thioredoxin. This reaction also uses NADPH as a cofactor. Reduced thioredoxin then, as part of a redox reaction, acts as the oxidizing agent and converts an oxidized electron acceptor into a reduced electron acceptor. This then produces oxidized thioredoxin, which can be further reduced and reused in other redox reactions.

Reactions among these elements:
1. reduced thioredoxin + oxidized electron acceptor => oxidized thioredoxin  + reduced electron acceptor

Proteins:
Alkyl hydroperoxide reductase subunit F

Genes in the diagram:
ahpF

Compounds and other labels in the diagram:
Hydrogen Ion; NADP; NADPH; oxidized electron acceptor; oxidized thioredoxin ; reduced electron acceptor; reduced thioredoxin